Propanoate degradation in Arsukibacterium ikkense

Class: Organic acid metabolism. Proteins placed by automatic annotation (unreviewed entries).

Member: aconitate hydratase (EC 4.2.1.3); 2-methylisocitrate dehydratase (EC 4.2.1.99). Genes: WG68_13690 (A0A0M2V2L7)
  citrate = D-threo-isocitrate [RHEA:10336]
  (2S,3R)-3-hydroxybutane-1,2,3-tricarboxylate = 2-methyl-cis-aconitate + H2O [RHEA:17941]
Member: methylisocitrate lyase (EC 4.1.3.30). Genes: prpB (WG68_16380, A0A0M2V0V9)
  (2S,3R)-3-hydroxybutane-1,2,3-tricarboxylate = pyruvate + succinate [RHEA:16809]
